Oxidative phosphorylation - Nakamurella multipartita
KEGG pathway nml00190
Organism: Nakamurella multipartita (Prokaryotes > Bacteria > Actinomycetota > Nakamurella)
Genes are placed on KEGG's reference pathway by orthology. The organism may not use every step.
Class: Metabolism > Energy metabolism

[Reactions]
Succinate + Quinone => Fumarate + Hydroquinone. Quinone + Succinate <=> Hydroquinone + Fumarate (R02164, EC 1.3.5.1). Catalysed by succinate dehydrogenase flavoprotein subunit: Namu_1309, Namu_4026; succinate dehydrogenase iron-sulfur subunit: Namu_1308, Namu_4027; succinate dehydrogenase cytochrome b subunit: Namu_1311; succinate dehydrogenase membrane anchor subunit: Namu_1310.
Ubiquinone + NADH + H+ => Ubiquinol + NAD+. Ubiquinone + NADH + H+ + 4 H+ <=> Ubiquinol + NAD+ + 4 H+ (R11945, EC 7.1.1.2). Catalysed by NADH-quinone oxidoreductase subunit A: Namu_0974; NADH-quinone oxidoreductase subunit B: Namu_0975; NADH-quinone oxidoreductase subunit C: Namu_0976; NADH-quinone oxidoreductase subunit D: Namu_0977; NADH-quinone oxidoreductase subunit E: Namu_0978; NADH-quinone oxidoreductase subunit F: Namu_0979; NADH-quinone oxidoreductase subunit G: Namu_0980; NADH-quinone oxidoreductase subunit H: Namu_0981; NADH-quinone oxidoreductase subunit I: Namu_0982; NADH-quinone oxidoreductase subunit J: Namu_0983; NADH-quinone oxidoreductase subunit K: Namu_0984; NADH-quinone oxidoreductase subunit L: Namu_0985; NADH-quinone oxidoreductase subunit M: Namu_0986; NADH-quinone oxidoreductase subunit N: Namu_0987.

[Other genes on the map]
Namu_0386: FAD-dependent pyridine nucleotide-disulphide oxidoreductase [K03885; EC 1.6.5.9]
Namu_1841: FAD-dependent pyridine nucleotide-disulphide oxidoreductase [K03885; EC 1.6.5.9]
Namu_2321: FAD-dependent pyridine nucleotide-disulphide oxidoreductase [K03885; EC 1.6.5.9]
Namu_4962: FAD-dependent pyridine nucleotide-disulphide oxidoreductase [K03885; EC 1.6.5.9]
Namu_3250: Rieske (2Fe-2S) domain protein [K03890; EC 7.1.1.8]
Namu_3251: Cytochrome b/b6 domain protein [K03891; EC 7.1.1.8]
Namu_3249: cytochrome c class I [K03889; EC 7.1.1.8]
Namu_2263: protoheme IX farnesyltransferase [K02257; EC 2.5.1.141]
Namu_3254: hypothetical protein [K27109; EC 7.1.1.9]
Namu_3248: Cytochrome-c oxidase [K02276; EC 7.1.1.9]
Namu_1687: cytochrome c oxidase, subunit I [K02274; EC 7.1.1.9]
Namu_3649: cytochrome c oxidase, subunit I [K02274; EC 7.1.1.9]
Namu_3255: cytochrome c oxidase subunit II [K02275; EC 7.1.1.9]
Namu_2268: cytochrome oxidase assembly [K02259; EC 1.17.99.9]
Namu_1843: cytochrome bd ubiquinol oxidase subunit I [K00425; EC 7.1.1.7]
Namu_3771: cytochrome bd ubiquinol oxidase subunit I [K00425; EC 7.1.1.7]
Namu_1842: cytochrome d ubiquinol oxidase, subunit II [K00426; EC 7.1.1.7]
Namu_3770: cytochrome d ubiquinol oxidase, subunit II [K00426; EC 7.1.1.7]
Namu_2124: ATP synthase F1, alpha subunit [K02111; EC 7.1.2.2, 7.2.2.1]
Namu_2126: ATP synthase F1, beta subunit [K02112; EC 7.1.2.2, 7.2.2.1]
Namu_2125: ATP synthase F1, gamma subunit [K02115]
Namu_2123: ATP synthase F1, delta subunit [K02113]
Namu_0381: ATP synthase F1, epsilon subunit [K02114]
Namu_2128: ATP synthase F1, epsilon subunit [K02114]
Namu_2119: ATP synthase F0, A subunit [K02108]
Namu_2122: ATP synthase F0, B subunit [K02109]
Namu_2121: ATP synthase F0, C subunit [K02110]
Namu_0843: Inorganic diphosphatase [K01507; EC 3.6.1.1]
Namu_1482: Polyphosphate kinase [K00937; EC 2.7.4.1]
Namu_1708: protein of unknown function DUF344 [K22468; EC 2.7.4.34]
Namu_3897: protein of unknown function DUF344 [K22468; EC 2.7.4.34]
Namu_4120: protein of unknown function DUF344 [K22468; EC 2.7.4.34]

[Modules complete in this genome]
NADH:quinone oxidoreductase, prokaryotes (M00144)
Succinate dehydrogenase, prokaryotes (M00149)
Cytochrome bc1 complex respiratory unit (M00151)
Cytochrome c oxidase, prokaryotes (M00155)
F-type ATPase, prokaryotes and chloroplasts (M00157)
